Organism: Komagataeibacter diospyri. Proteins placed by automatic annotation (unreviewed entries).

Member: L-erythrulose-1-phosphate isomerase (EC 5.3.1.33). Genes: tpiA (MSKU9_1089, A0A4P5P1H7)
  L-erythrulose 1-phosphate = D-erythrulose 4-phosphate [RHEA:49588]

Pathway: erythritol degradation (carbohydrate metabolism) in Komagataeibacter diospyri.
